Lipoprotein biosynthesis (signal peptide cleavage) in Desulfosarcina alkanivorans

Class: Protein modification. Proteins placed by automatic annotation (unreviewed entries).

Other members. Genes: lspA (DSCA_01080, A0A5K7YAK0)
